Reactions with no subsystem in unclassified Tyzzerella (metagenomic species pangenome msp_0767) (part 3 of 3)
Subsystem of Gut microbiome atlas model msp_0767, a genome-scale metabolic model of unclassified Tyzzerella (metagenomic species pangenome msp_0767). It holds 483 reactions.

- NADPH + H+ + 3-oxo-cis-myristol-7-eoyl-[acyl-carrier protein] => NADP + (R)-3-hydroxy-cis-myristol-7-eoyl-[acyl-carrier protein] in the cytosol. 3-oxoacyl-[acyl-carrier-protein] reductase (n-C14:1) (EC 1.1.1.100), no gene assigned.
- NADPH + H+ + 3-oxo-cis-palm-9-eoyl-[acyl-carrier protein] => NADP + (R)-3-hydroxy-cis-palm-9-eoyl-[acyl-carrier protein] in the cytosol. 3-oxoacyl-[acyl-carrier-protein] reductase (n-C16:1) (EC 1.1.1.100), no gene assigned.
- NADPH + H+ + 3-Oxooctadecanoyl-[acyl-carrier protein] => NADP + R-3-Hydroxyoctadecanoyl-acyl-carrierprotein- in the cytosol. 3-oxoacyl-[acyl-carrier-protein] reductase (n-C18:0) (EC 1.1.1.100), no gene assigned.
- NADPH + H+ + 3-oxo-cis-vacc-11-enoyl-[acyl-carrier protein] => NADP + (R)-3-hydroxy-cis-vacc-11-enoyl-[acyl-carrier protein] in the cytosol. 3-oxoacyl-[acyl-carrier-protein] reductase (n-C18:1) (EC 1.1.1.100), no gene assigned.
- NADPH + H+ + Acetoacetyl-ACP => NADP + (R)-3-Hydroxyacyl-[acyl-carrier protein] in the cytosol. 3-oxoacyl-[acyl-carrier-protein] reductase (n-C4:0) (EC 1.1.1.100), no gene assigned.
- H2O + Arbutin-6P => D-glucose-6-phosphate + Quinol in the cytosol. Arbutin 6-phosphate glucohydrolase (EC 3.2.1.86), no gene assigned.
- H2O + NAD + AIR => NADH + 2 Formate + 4 H+ + 4-Amino-5-phosphomethyl-2-methylpyrimidine in the cytosol. 4-amino-2-methyl-5-phosphomethylpyrimidine synthetase, no gene assigned.
- S-Adenosyl-L-methionine + S + Dethiobiotin => L-Methionine + H+ + BIOT + 5'-Deoxyadenosine in the cytosol. Biotin synthase (EC 2.8.1.6), no gene assigned.
- ATP + 1,2-Diacyl-sn-glycerol didodecanoyl => ADP + 1,2-didodecanoyl-sn-glycerol 3-phosphate in the cytosol. diacylglycerol kinase (n-C12:0) (EC 2.7.1.107), no gene assigned.
- ATP + 1,2-Diacyl-sn-glycerol ditetradecanoyl => ADP + 1,2-ditetradecanoyl-sn-glycerol 3-phosphate in the cytosol. diacylglycerol kinase (n-C14:0) (EC 2.7.1.107), no gene assigned.
- ATP + 1,2-Diacyl-sn-glycerol ditetradec-7-enoyl => ADP + 1,2-ditetradec-7-enoyl-sn-glycerol 3-phosphate in the cytosol. diacylglycerol kinase (n-C14:1) (EC 2.7.1.107), no gene assigned.
- ATP + 1,2-Diacyl-sn-glycerol dihexadecanoyl => ADP + 1,2-dihexadecanoyl-sn-glycerol 3-phosphate in the cytosol. diacylglycerol kinase (n-C16:0) (EC 2.7.1.107), no gene assigned.
- ATP + 1,2-Diacyl-sn-glycerol dihexadec-9-enoyl => ADP + 1,2-dihexadec-9-enoyl-sn-glycerol 3-phosphate in the cytosol. diacylglycerol kinase (n-C16:1) (EC 2.7.1.107), no gene assigned.
- ATP + 1,2-Diacyl-sn-glycerol dioctadecanoyl => ADP + 1,2-dioctadecanoyl-sn-glycerol 3-phosphate in the cytosol. diacylglycerol kinase (n-C18:0) (EC 2.7.1.107), no gene assigned.
- ATP + 1,2-Diacyl-sn-glycerol dioctadec-11-enoyl => ADP + 1,2-dioctadec-11-enoyl-sn-glycerol 3-phosphate in the cytosol. diacylglycerol kinase (n-C18:1) (EC 2.7.1.107), no gene assigned.
- H2O + (2E)-Octadecenoyl-CoA => (S)-3-Hydroxyoctadecanoyl-CoA in the cytosol. 3-hydroxyacyl-CoA dehydratase (3-hydroxyoctadecanoyl-CoA) (EC 4.2.1.17), no gene assigned.
- ATP + CoA + H+ + Decanoate => PPi + AMP + Decanoyl-CoA in the cytosol. fatty-acid-CoA ligase (decanoate transport via vectoral Co-A coupling) (EC 6.2.1.3), no gene assigned.
- ATP + CoA + H+ + Hexanoate => PPi + AMP + Hexanoyl-CoA in the cytosol. fatty-acid-CoA ligase (hexanoate transport via vectoral Co-A coupling) (EC 6.2.1.3), no gene assigned.
- ATP + CoA + H+ + octanoate => PPi + AMP + Octanoyl-CoA in the cytosol. fatty-acid-CoA ligase (octanoate transport via vectoral Co-A coupling) (EC 6.2.1.3), no gene assigned.
- H2O + Glycerophosphoserine => L-Serine + Glycerol-3-phosphate in the cytosol. Glycerophosphodiester phosphodiesterase (Glycerophosphoserine) (EC 3.1.4.46), no gene assigned.
- L-Serine + CDP-diacylglycerol => CMP + phosphatidylserine (Ecoli) in the cytosol. Phosphatidylserine syntase (Ecoli) (EC 2.7.8.8), no gene assigned.
- H2O + 1-Acyl-sn-glycero-3-phosphoethanolamine dodecanoyl => H+ + Glycerophosphoethanolamine + ddca in the cytosol. Lysophospholipase L1 (2-acylglycerophosphoethanolamine, n-C12:0) (periplasm) (EC 3.1.1.5), no gene assigned.
- H2O + 1-Acyl-sn-glycero-3-phosphoethanolamine tetradecanoyl => H+ + Glycerophosphoethanolamine + Myristic acid in the cytosol. Lysophospholipase L1 (2-acylglycerophosphoethanolamine, n-C14:0) (periplasm) (EC 3.1.1.5), no gene assigned.
- H2O + 1-Acyl-sn-glycero-3-phosphoethanolamine tetradec-7-enoyl => H+ + Glycerophosphoethanolamine + tetradecenoate in the cytosol. Lysophospholipase L1 (2-acylglycerophosphoethanolamine, n-C14:1) (periplasm) (EC 3.1.1.5), no gene assigned.
- H2O + 1-Acyl-sn-glycero-3-phosphoethanolamine hexadecanoyl => H+ + Palmitate + Glycerophosphoethanolamine in the cytosol. Lysophospholipase L1 (2-acylglycerophosphoethanolamine, n-C16:0) (periplasm) (EC 3.1.1.5), no gene assigned.
- H2O + 1-Acyl-sn-glycero-3-phosphoethanolamine hexadec-9-enoyl => H+ + Glycerophosphoethanolamine + hexadecenoate in the cytosol. Lysophospholipase L1 (2-acylglycerophosphoethanolamine, n-C16:1) (periplasm) (EC 3.1.1.5), no gene assigned.
- H2O + H+ + L-2-Lysophosphatidylethanolamine => Glycerophosphoethanolamine + ocdca in the cytosol. Lysophospholipase L1 (2-acylglycerophosphoethanolamine, n-C18:0) (periplasm) (EC 3.1.1.5), no gene assigned.
- H2O + L-2-Lysophosphatidylethanolamine => H+ + Glycerophosphoethanolamine + octadecenoate in the cytosol. Lysophospholipase L1 (2-acylglycerophosphoethanolamine, n-C18:1) (periplasm) (EC 3.1.1.5), no gene assigned.
- H2O + 1-Acyl-sn-glycero-3-phosphoglycerol dodecanoyl => H+ + ddca + Glycerophosphoglycerol in the cytosol. Lysophospholipase L1 (2-acylglycerophosphoglycerol, n-C12:0) (periplasm) (EC 3.1.1.5), no gene assigned.
- H2O + Glycerophosphoglycerol => Glycerol-3-phosphate + Glycerol in the cytosol. Glycerophosphodiester phosphodiesterase (Glycerophosphoglycerol) (EC 3.1.4.46), no gene assigned.
- H2O + 1-Acyl-sn-glycero-3-phosphoglycerol tetradecanoyl => H+ + Glycerophosphoglycerol + Myristic acid in the cytosol. Lysophospholipase L1 (2-acylglycerophosphoglycerol, n-C14:0) (periplasm) (EC 3.1.1.5), no gene assigned.
- H2O + 1-Acyl-sn-glycero-3-phosphoglycerol tetradec-7-enoyl => H+ + Glycerophosphoglycerol + tetradecenoate in the cytosol. Lysophospholipase L1 (2-acylglycerophosphoglycerol, n-C14:1) (periplasm) (EC 3.1.1.5), no gene assigned.
- H2O + 1-Acyl-sn-glycero-3-phosphoglycerol hexadecanoyl => H+ + Palmitate + Glycerophosphoglycerol in the cytosol. Lysophospholipase L1 (2-acylglycerophosphoglycerol, n-C16:0) (periplasm) (EC 3.1.1.5), no gene assigned.
- H2O + 1-Acyl-sn-glycero-3-phosphoglycerol hexadec-9-enoyl => H+ + Glycerophosphoglycerol + hexadecenoate in the cytosol. Lysophospholipase L1 (2-acylglycerophosphoglycerol, n-C16:1) (periplasm) (EC 3.1.1.5), no gene assigned.
- H2O + 1-Acyl-sn-glycero-3-phosphoglycerol octadecanoyl => H+ + ocdca + Glycerophosphoglycerol in the cytosol. Lysophospholipase L1 (2-acylglycerophosphoglycerol, n-C18:0) (periplasm) (EC 3.1.1.5), no gene assigned.
- H2O + 1-Acyl-sn-glycero-3-phosphoglycerol octadec-11-enoyl => H+ + Glycerophosphoglycerol + octadecenoate in the cytosol. Lysophospholipase L1 (2-acylglycerophosphoglycerol, n-C18:1) (periplasm) (EC 3.1.1.5), no gene assigned.
- H2O + 2-dodecanoyl-sn-glycerol 3-phosphate => H+ + Glycerol-3-phosphate + ddca in the cytosol. Lysophospholipase L2 (2-acylglycerophosphotidate, n-C12:0) (EC 3.1.1.5), no gene assigned.
- H2O + 2-tetradecanoyl-sn-glycerol 3-phosphate => H+ + Glycerol-3-phosphate + Myristic acid in the cytosol. Lysophospholipase L2 (2-acylglycerophosphotidate, n-C14:0) (EC 3.1.1.5), no gene assigned.
- H2O + 2-tetradec-7-enoyl-sn-glycerol 3-phosphate => H+ + Glycerol-3-phosphate + tetradecenoate in the cytosol. Lysophospholipase L2 (2-acylglycerophosphotidate, n-C14:1) (EC 3.1.1.5), no gene assigned.
- H2O + 2-hexadecanoyl-sn-glycerol 3-phosphate => H+ + Glycerol-3-phosphate + Palmitate in the cytosol. Lysophospholipase L2 (2-acylglycerophosphotidate, n-C16:0) (EC 3.1.1.5), no gene assigned.
- H2O + 2-hexadec-9-enoyl-sn-glycerol 3-phosphate => H+ + Glycerol-3-phosphate + hexadecenoate in the cytosol. Lysophospholipase L2 (2-acylglycerophosphotidate, n-C16:1) (EC 3.1.1.5), no gene assigned.
- H2O + 2-octadecanoyl-sn-glycerol 3-phosphate => H+ + Glycerol-3-phosphate + ocdca in the cytosol. Lysophospholipase L2 (2-acylglycerophosphotidate, n-C18:0) (EC 3.1.1.5), no gene assigned.
- H2O + 2-octadec-11-enoyl-sn-glycerol 3-phosphate => H+ + Glycerol-3-phosphate + octadecenoate in the cytosol. Lysophospholipase L2 (2-acylglycerophosphotidate, n-C18:1) (EC 3.1.1.5), no gene assigned.
- H2O + 2-Acyl-sn-glycero-3-phosphoethanolamine dodecanoyl => H+ + Glycerophosphoethanolamine + ddca in the cytosol. Lysophospholipase L2 (2-acylglycerophosphoethanolamine, n-C12:0) (EC 3.1.1.5), no gene assigned.
- H2O + 2-Acyl-sn-glycero-3-phosphoethanolamine tetradecanoyl => H+ + Glycerophosphoethanolamine + Myristic acid in the cytosol. Lysophospholipase L2 (2-acylglycerophosphoethanolamine, n-C14:0) (EC 3.1.1.5), no gene assigned.
- H2O + 2-Acyl-sn-glycero-3-phosphoethanolamine tetradec-7-enoyl => H+ + Glycerophosphoethanolamine + tetradecenoate in the cytosol. Lysophospholipase L2 (2-acylglycerophosphoethanolamine, n-C14:1) (EC 3.1.1.5), no gene assigned.
- H2O + 2-Acyl-sn-glycero-3-phosphoethanolamine (n-C16:0) => H+ + Palmitate + Glycerophosphoethanolamine in the cytosol. Lysophospholipase L2 (2-acylglycerophosphoethanolamine, n-C16:0) (EC 3.1.1.5), no gene assigned.
- H2O + 2-Acyl-sn-glycero-3-phosphoethanolamine hexadec-9-enoyl => H+ + Glycerophosphoethanolamine + hexadecenoate in the cytosol. Lysophospholipase L2 (2-acylglycerophosphoethanolamine, n-C16:1) (EC 3.1.1.5), no gene assigned.
- H2O + 2-Acyl-sn-glycero-3-phosphoethanolamine (n-C18:0) => H+ + Glycerophosphoethanolamine + ocdca in the cytosol. Lysophospholipase L2 (2-acylglycerophosphoethanolamine, n-C18:0) (EC 3.1.1.5), no gene assigned.
- H2O + 2-Acyl-sn-glycero-3-phosphoethanolamine octadec-11-enoyl => H+ + Glycerophosphoethanolamine + octadecenoate in the cytosol. Lysophospholipase L2 (2-acylglycerophosphoethanolamine, n-C18:1) (EC 3.1.1.5), no gene assigned.
- H2O + 2-Acyl-sn-glycero-3-phosphoglycerol dodecanoyl => H+ + ddca + Glycerophosphoglycerol in the cytosol. Lysophospholipase L2 (2-acylglycerophosphoglycerol, n-C12:0) (EC 3.1.1.5), no gene assigned.
- H2O + 2-Acyl-sn-glycero-3-phosphoglycerol tetradecanoyl => H+ + Glycerophosphoglycerol + Myristic acid in the cytosol. Lysophospholipase L2 (2-acylglycerophosphoglycerol, n-C14:0) (EC 3.1.1.5), no gene assigned.
- H2O + 2-Acyl-sn-glycero-3-phosphoglycerol tetradec-7-enoyl => H+ + Glycerophosphoglycerol + tetradecenoate in the cytosol. Lysophospholipase L2 (2-acylglycerophosphoglycerol, n-C14:1) (EC 3.1.1.5), no gene assigned.
- H2O + 2-Acyl-sn-glycero-3-phosphoglycerol hexadecanoyl => H+ + Palmitate + Glycerophosphoglycerol in the cytosol. Lysophospholipase L2 (2-acylglycerophosphoglycerol, n-C16:0) (EC 3.1.1.5), no gene assigned.
- H2O + 2-Acyl-sn-glycero-3-phosphoglycerol hexadec-9-enoyl => H+ + Glycerophosphoglycerol + hexadecenoate in the cytosol. Lysophospholipase L2 (2-acylglycerophosphoglycerol, n-C16:1) (EC 3.1.1.5), no gene assigned.
- H2O + 2-Acyl-sn-glycero-3-phosphoglycerol octadecanoyl => H+ + ocdca + Glycerophosphoglycerol in the cytosol. Lysophospholipase L2 (2-acylglycerophosphoglycerol, n-C18:0) (EC 3.1.1.5), no gene assigned.
- H2O + 2-Acyl-sn-glycero-3-phosphoglycerol octadec-11-enoyl => H+ + Glycerophosphoglycerol + octadecenoate in the cytosol. Lysophospholipase L2 (2-acylglycerophosphoglycerol, n-C18:1) (EC 3.1.1.5), no gene assigned.
- ATP + L-Lysine + H+ + tRNA(Lys) => PPi + AMP + L-Lysine-tRNA (Lys) in the cytosol. Lysyl-tRNA synthetase (EC 6.1.1.6), no gene assigned.
- H2O + two disacharide linked murein units, pentapeptide crosslinked tetrapeptide (A2pm->D-ala) (middle of chain) <=> Ala-Ala + two disacharide linked murein units, tripeptide crosslinked tetrapeptide (A2pm->D-ala) (middle of chain) in the cytosol. murein L,D-carboxypeptidase (murein5px4p) (periplasm) (EC 3.4.17.13), no gene assigned.
- H2O + two linked disacharide pentapeptide murein units (uncrosslinked, middle of chain) <=> Ala-Ala + two linked disacharide pentapeptide and tripeptide murein units (uncrosslinked, middle of chain) in the cytosol. murein L,D-carboxypeptidase (murein5p5p) (periplasm) (EC 3.4.17.13), no gene assigned.
- H2O + two disacharide linked murein units, pentapeptide corsslinked tripeptide (A2pm->A2pm) (middle of chain) <=> Ala-Ala + two disacharide linked murein units, tripeptide crosslinked tripeptide (A2pm->A2pm) (middle of chain) in the cytosol. murein L,D-carboxypeptidase (murein5px3p) (periplasm) (EC 3.4.17.13), no gene assigned.
- H2O + dIMP => Phosphate + H+ + Deoxyinosine in the cytosol. 5'-nucleotidase (dIMP) (EC 3.1.3.5), no gene assigned.
- H2O + GTP => H+ + Guanosine + Triphosphate in the cytosol. Nucleoside triphosphate tripolyhydrolase (EC 3.1.5.1), no gene assigned.
- ATP + Phosphate + H+ <=> ADP + PPi in the cytosol. polyphosphate kinase (EC 2.7.4.1), no gene assigned.
- H2O + UDP-N-acetyl-D-galactosamine => UMP + N-Acetyl-D-galactosamine 1-phosphate in the cytosol. UDP-N-acetyl-D-galactosamine pyrophosphohydrolase (periplasm) (EC 3.6.1.45), no gene assigned.
- H2O + UDP-N-acetylglucosamine => UMP + N-Acetyl-D-glucosamine1-phosphate in the cytosol. UDP-N-acetyl-D-glucosamine pyrophosphohydrolase (periplasm) (EC 3.6.1.45), no gene assigned.
- H2O + UDP-galactose => UMP + D-Galactose 1-phosphate in the cytosol. UDPgalactose pyrophosphohydrolase (EC 3.6.1.45), no gene assigned.
- H2O + UDPglucuronate => UMP + D-Glucuronate 1-phosphate in the cytosol. UDP-D-glucuronate pyrophosphohydrolase (periplasm) (EC 3.6.1.45), no gene assigned.
- NADH + H+ + L-Sorbose => NAD + D-Gulitol in the cytosol. L-sorbitol dehydrogenase (L-sorbose-producing) (EC 1.1.1.14), no gene assigned.
- Amylose <=> Glycogen in the cytosol. 1,4-alpha-glucan branching enzyme (EC 2.4.1.18), no gene assigned.
- Phosphate + H+ + Glycogen <=> Glucose-1-phosphate + glycogen(n-1) in the cytosol. cpd00155 phosphorylase (EC 2.4.1.1), no gene assigned.
- Phosphate + H+ + branching glycogen <=> Glucose-1-phosphate + glycogen(n-1)branch in the cytosol. glycogen phosphorylase (EC 2.4.1.1), no gene assigned.
- ADPglucose + glycogen(n-1) <=> ADP + Glycogen in the cytosol. glycogen synthase (ADPGlc) (EC 2.4.1.21), no gene assigned.
- Glycogen <=> branching glycogen in the cytosol. 1,4-alpha-glucan branching enzyme (glycogen -> bglycogen) (EC 2.4.1.18), no gene assigned.
- UDP-glucose + glycogen(n-1) <=> UDP + Glycogen in the cytosol. glycogen synthase (UDPGlc) (EC 2.4.1.11), no gene assigned.
- NADH + L-Glutamyl 5-phosphate <=> NAD + Phosphate + L-Glutamate5-semialdehyde in the cytosol. glutamate-5-semialdehyde dehydrogenase (EC 1.2.1.41), no gene assigned.
- ATP + CoA + H+ + hexacosanoate => PPi + AMP + Hexacosanoyl-CoA in the cytosol. fatty-acid--CoA ligase (n-C26:0), peroxisomal (EC 6.2.1.3), no gene assigned.
- ATP + CoA + H+ + tetracosanoate => PPi + AMP + Lignoceroyl-CoA in the cytosol. fatty-acid--CoA ligase (n-C24:0), peroxisomal (EC 6.2.1.3), no gene assigned.
- ATP + CoA + H+ + octadecynoate => PPi + AMP + Octadecynoyl-CoA in the cytosol. fatty-acid--CoA ligase (octadecynoate) (EC 6.2.1.3), no gene assigned.
- H2O + trans-Hexacos-2-enoyl-CoA <=> (S)-3-Hydroxyhexacosyl-CoA in the cytosol. 3-hydroxyacyl-CoA dehydratase (3-hydroxyhexacosyl-CoA), peroxisomal (EC 4.2.1.17), no gene assigned.
- NADH + H+ + Ubiquinone-6 => NAD + Ubiquinol-6 in the cytosol. NADH dehydrogenase, mitochondrial (EC 1.6.99.3), no gene assigned.
- S + Dethiobiotin => 2 H+ + BIOT in the cytosol. biotin synthase (EC 2.8.1.6), no gene assigned.
- S-Adenosyl-L-methionine + Cytosine => S-Adenosyl-homocysteine + H+ + 5-Methylcytosine in the cytosol. cytosine 5-methyltransferase (EC 2.1.1.37), no gene assigned.
- 2,3-Dihydroxy-3-methylvalerate => H2O + (R)-2-Oxo-3-methylpentanoate in the cytosol. dihydroxy-acid dehydratase (2,3-dihydroxy-3-methylpentanoate) (EC 4.2.1.9), no gene assigned.
- Starch <=> Dextrin in the cytosol. alpha-amylase (EC 3.2.1.1), no gene assigned.
- 2 H2O + Arabinan <=> 3 L-Arabinose in the cytosol. alpha-N-arabinofuranosidase (EC 3.2.1.55), no gene assigned.
- H2O + Phytate => Phosphate + H+ + Inositol 1,3,4,5,6-pentakisphosphate in the cytosol. 3-phytase (EC 3.1.3.8), no gene assigned.
- H2O + Salicin-6P => D-glucose-6-phosphate + Saligenin in the cytosol. Salicin 6-phosphate glucohydrolase (EC 3.2.1.86), no gene assigned.
- H2O + 1,4-beta-D-Xylan <=> Xylose in the cytosol. xylan 1,4-beta-xylosidase (EC 3.2.1.37), no gene assigned.
- ATP + CoA + Fatty acid (Iso-C16:1) => PPi + AMP + Iso-C16:1 CoA in the cytosol. fatty-acid--CoA ligase (Iso-C16:1) (EC 6.2.1.3), no gene assigned.
- ATP + CoA + Fatty acid (Anteiso-C17:1) => PPi + AMP + Anteiso-C17:1 CoA in the cytosol. fatty-acid--CoA ligase (anteiso-C17:1) (EC 6.2.1.3), no gene assigned.
- ATP + CoA + Fatty acid (Iso-C17:1) => PPi + AMP + Iso-C17:1 CoA in the cytosol. fatty-acid--CoA ligase (Iso-C17:1) (EC 6.2.1.3), no gene assigned.
- H2O + CMP + H+ => NH3 + UMP in the cytosol. dCMP deaminase (CMP) (EC 3.5.4.12), no gene assigned.
- NAD + GTP => NADP + GDP in the cytosol. NAD kinase (GTP) (EC 2.7.1.23), no gene assigned.
- NAD + dGTP => NADP + dGDP in the cytosol. NAD kinase (dGTP) (EC 2.7.1.23), no gene assigned.
- NAD + TTP => NADP + dTDP in the cytosol. NAD kinase (dTTP) (EC 2.7.1.23), no gene assigned.
- H2O + ATP + Cbl <=> Phosphate + PPi + Calomide in the cytosol. cob(I)alamin adenosyltransferase (EC 2.5.1.17), no gene assigned.
- H2O + Phosphatidylglycerophosphate => Phosphate + H+ + Phospatidylglycerol (Ecoli) in the cytosol. Phosphatidylglycerol phosphate phosphatase (Ecoli) (EC 3.1.3.27), no gene assigned.
- 45 CDPglycerol + N-Acetyl-beta-D-mannosaminyl-1,4-N-acetyl-D- glucosaminyldiphosphoundecaprenol => 45 CMP + Prenol-45n teichoic acid in the cytosol. CDP-glycerol:poly(glycerophosphate) glycerophosphotransferase (EC 2.7.8.12), no gene assigned.
- 45 UDP-glucose + Prenol-45n teichoic acid => 45 UDP + Prenol-45n teichoic acid-glucose substituted in the cytosol. Poly(glycerol-phosphate) alpha-glucosyltransferase (EC 2.4.1.52), no gene assigned.
- ATP + 1,2-Diisoheptadecanoyl-sn-glycerol => ADP + 1,2-diisoheptadecanoyl-sn-glycerol 3-phosphate in the cytosol. isoheptadecanoyl-Diacylglycerol kinase (EC 2.7.1.107), no gene assigned.
- ATP + 1,2-Dianteisoheptadecanoyl-sn-glycerol => ADP + 1,2-dianteisoheptadecanoyl-sn-glycerol 3-phosphate in the cytosol. anteisoheptadecanoyl-Diacylglycerol kinase (EC 2.7.1.107), no gene assigned.
- ATP + 1,2-Diisotetradecanoyl-sn-glycerol => ADP + 1,2-diisotetradecanoyl-sn-glycerol 3-phosphate in the cytosol. isotetradecanoyl-Diacylglycerol kinase (EC 2.7.1.107), no gene assigned.
- ATP + 1,2-Diisopentadecanoyl-sn-glycerol => ADP + 1,2-diisopentadecanoyl-sn-glycerol 3-phosphate in the cytosol. isopentadecanoyl-Diacylglycerol kinase (EC 2.7.1.107), no gene assigned.
- ATP + 1,2-Dianteisopentadecanoyl-sn-glycerol => ADP + 1,2-dianteisopentadecanoyl-sn-glycerol 3-phosphate in the cytosol. anteisopentadecanoyl-Diacylglycerol kinase (EC 2.7.1.107), no gene assigned.
- ATP + 1,2-Diisohexadecanoyl-sn-glycerol => ADP + 1,2-diisohexadecanoyl-sn-glycerol 3-phosphate in the cytosol. isohexadecanoyl-Diacylglycerol kinase (EC 2.7.1.107), no gene assigned.
- 24 CDPglycerol + Diglucosyl-1,2 dipalmitoylglycerol => 24 CMP + Palmitoyllipoteichoic acid (n=24), linked, unsubstituted in the cytosol. palmitoyl-lipoteichoic acid synthesis (n=24), linked, unsubstituted (EC 2.7.8.12), no gene assigned.
- 24 UDP-glucose + Palmitoyllipoteichoic acid (n=24), linked, unsubstituted => 24 UDP + Palmitoyllipoteichoic acid (n=24), linked, glucose substituted in the cytosol. palmitoyl-lipoteichoic acid synthesis (n=24), linked, glucose substituted (EC 2.4.1.52), no gene assigned.
- 24 CDPglycerol + Diglucosyl-1,2 dimyristoylglycerol => 24 CMP + Myristoyllipoteichoic acid (n=24), linked, unsubstituted in the cytosol. myristoyl-lipoteichoic acid synthesis (n=24), linked, unsubstituted (EC 2.7.8.12), no gene assigned.
- 24 UDP-glucose + Myristoyllipoteichoic acid (n=24), linked, unsubstituted => 24 UDP + Myristoyllipoteichoic acid (n=24), linked, glucose substituted in the cytosol. myristoyl-lipoteichoic acid synthesis (n=24), linked, glucose substituted (EC 2.4.1.52), no gene assigned.
- 24 CDPglycerol + Diglucosyl-1,2 distearoylglycerol => 24 CMP + Stearoyllipoteichoic acid (n=24), linked, unsubstituted in the cytosol. stearoyl-lipoteichoic acid synthesis (n=24), linked, unsubstituted (EC 2.7.8.12), no gene assigned.
- 24 UDP-glucose + Stearoyllipoteichoic acid (n=24), linked, unsubstituted => 24 UDP + Stearoyllipoteichoic acid (n=24), linked, glucose substituted in the cytosol. stearoyl-lipoteichoic acid synthesis (n=24), linked, glucose substituted (EC 2.4.1.52), no gene assigned.
- 24 CDPglycerol + Diglucosyl-1,2 diisoheptadecanoylglycerol => 24 CMP + Isoheptadecanoyllipoteichoic acid (n=24), linked, unsubstituted in the cytosol. isoheptadecanoyl-lipoteichoic acid synthesis (n=24), linked, unsubstituted (EC 2.7.8.12), no gene assigned.
- 24 UDP-glucose + Isoheptadecanoyllipoteichoic acid (n=24), linked, unsubstituted => 24 UDP + Isoheptadecanoyllipoteichoic acid (n=24), linked, glucose substituted in the cytosol. isoheptadecanoyl-lipoteichoic acid synthesis (n=24), linked, glucose substituted (EC 2.4.1.52), no gene assigned.
- 24 CDPglycerol + Diglucosyl-1,2 dianteisoheptadecanoylglycerol => 24 CMP + Anteisoheptadecanoyllipoteichoic acid (n=24), linked, unsubstituted in the cytosol. anteisoheptadecanoyl-lipoteichoic acid synthesis (n=24), linked, unsubstituted (EC 2.7.8.12), no gene assigned.
- 24 UDP-glucose + Anteisoheptadecanoyllipoteichoic acid (n=24), linked, unsubstituted => 24 UDP + Anteisoheptadecanoyllipoteichoic acid (n=24), linked, glucose substituted in the cytosol. anteisoheptadecanoyl-lipoteichoic acid synthesis (n=24), linked, glucose substituted (EC 2.4.1.52), no gene assigned.
- 24 CDPglycerol + Diglucosyl-1,2 diisotetradecanoylglycerol => 24 CMP + Isotetradecanoyllipoteichoic acid (n=24), linked, unsubstituted in the cytosol. isotetradecanoyl-lipoteichoic acid synthesis (n=24), linked, unsubstituted (EC 2.7.8.12), no gene assigned.
- 24 UDP-glucose + Isotetradecanoyllipoteichoic acid (n=24), linked, unsubstituted => 24 UDP + Isotetradecanoyllipoteichoic acid (n=24), linked, glucose substituted in the cytosol. isotetradecanoyl-lipoteichoic acid synthesis (n=24), linked, glucose substituted (EC 2.4.1.52), no gene assigned.
- 24 CDPglycerol + Diglucosyl-1,2 diisopentadecanoylglycerol => 24 CMP + Isopentadecanoyllipoteichoic acid (n=24), linked, unsubstituted in the cytosol. isopentadecanoyl-lipoteichoic acid synthesis (n=24), linked, unsubstituted (EC 2.7.8.12), no gene assigned.
- 24 UDP-glucose + Isopentadecanoyllipoteichoic acid (n=24), linked, unsubstituted => 24 UDP + Isopentadecanoyllipoteichoic acid (n=24), linked, glucose substituted in the cytosol. isopentadecanoyl-lipoteichoic acid synthesis (n=24), linked, glucose substituted (EC 2.4.1.52), no gene assigned.
- 24 CDPglycerol + Diglucosyl-1,2 dianteisopentadecanoylglycerol => 24 CMP + Anteisopentadecanoyllipoteichoic acid (n=24), linked, unsubstituted in the cytosol. anteisopentadecanoyl-lipoteichoic acid synthesis (n=24), linked, unsubstituted (EC 2.7.8.12), no gene assigned.
- 24 UDP-glucose + Anteisopentadecanoyllipoteichoic acid (n=24), linked, unsubstituted => 24 UDP + Anteisopentadecanoyllipoteichoic acid (n=24), linked, glucose substituted in the cytosol. anteisopentadecanoyl-lipoteichoic acid synthesis (n=24), linked, glucose substituted (EC 2.4.1.52), no gene assigned.
- 24 CDPglycerol + Diglucosyl-1,2 diisohexadecanoylglycerol => 24 CMP + Isohexadecanoyllipoteichoic acid (n=24), linked, unsubstituted in the cytosol. isohexadecanoyl-lipoteichoic acid synthesis (n=24), linked, unsubstituted (EC 2.7.8.12), no gene assigned.
- 24 UDP-glucose + Isohexadecanoyllipoteichoic acid (n=24), linked, unsubstituted => 24 UDP + Isohexadecanoyllipoteichoic acid (n=24), linked, glucose substituted in the cytosol. isohexadecanoyl-lipoteichoic acid synthesis (n=24), linked, glucose substituted (EC 2.4.1.52), no gene assigned.
- ATP + CoA + H+ + fa1 => PPi + AMP + Iso-C14:0 CoA in the cytosol. fatty-acid--CoA ligase (Iso-C14:0) (EC 6.2.1.3), no gene assigned.
- ATP + CoA + H+ + fa4 => PPi + AMP + Anteiso-C15:0 CoA in the cytosol. fatty-acid--CoA ligase (anteiso-C15:0) (EC 6.2.1.3), no gene assigned.
- ATP + CoA + H+ + fa3 => PPi + AMP + Iso-C15:0 CoA in the cytosol. fatty-acid--CoA ligase (Iso-C15:0) (EC 6.2.1.3), no gene assigned.
- ATP + CoA + H+ + fa6 => PPi + AMP + Iso-C16:0 CoA in the cytosol. fatty-acid--CoA ligase (Iso-C16:0) (EC 6.2.1.3), no gene assigned.
- ATP + CoA + H+ + fa12 => PPi + AMP + Anteiso-C17:0 CoA in the cytosol. fatty-acid--CoA ligase (anteiso-C17:0) (EC 6.2.1.3), no gene assigned.
- ATP + CoA + H+ + fa11 => PPi + AMP + Iso-C17:0 CoA in the cytosol. fatty-acid--CoA ligase (Iso-C17:0) (EC 6.2.1.3), no gene assigned.
- Protoporphyrin + Iron(II) mycobactin T <=> Heme + 2 H+ + mycobactin T in the cytosol. Ferrochelatase, no gene assigned.
- Fe2+ + Protoporphyrin <=> Heme + 2 H+ in the cytosol. ferrochelatase, no gene assigned.
- Iron(II) mycobactin T <=> Fe2+ + mycobactin T in the cytosol. Mycobactin Fe transfer, no gene assigned.
- 5-Dehydroquinate => H2O + 5-Dehydroshikimate in the cytosol. 3-dehydroquinate dehydratase, no gene assigned.
- NADPH + H+ + 5-Dehydroshikimate => NADP + Shikimate in the cytosol. Shikimate:NADP+ 5-oxidoreductase (EC 1.1.1.25), no gene assigned.
- S-Adenosyl-L-methionine + tRNA uridine => S-Adenosyl-homocysteine + H+ + tRNA containing thymine in the cytosol. S-Adenosyl-L-methionine:tRNA (uracil-5-)-methyltransferase (EC 2.1.1.35), no gene assigned.
- S-Adenosyl-L-methionine + tRNA guanine => S-Adenosyl-homocysteine + H+ + tRNA containing N1-methylguanine in the cytosol. S-Adenosyl-L-methionine:tRNA (guanine-N1-)-methyltransferase (EC 2.1.1.31), no gene assigned.
- H2O + Penicillin G => H+ + Benzylpenicilloic acid in the cytosol. rxn11599 (EC 3.5.2.6), no gene assigned.
- NAD + 4-(Phosphonooxy)-threonine <=> NADH + CO2 + 3-Amino-2-oxopropyl phosphate in the cytosol. 4-(phosphonooxy)threonine:NAD oxidoreductase (EC 1.1.1.262), no gene assigned.
- S-Adenosyl-L-methionine + tRNA UpsiC => S-Adenosyl-homocysteine + H+ + tRNA TpsiC in the cytosol. S-Adenosyl-L-methionine:tRNA (uracil-5-)-methyltransferase (EC 2.1.1.35), no gene assigned.
- H2O + Gly-Cys => Glycine + L-Cysteine in the cytosol. Gly-Cys aminopeptidase (EC 3.4.11.2), no gene assigned.
- H2O + Gly-Leu => Glycine + L-Leucine in the cytosol. Gly-Leu aminopeptidase (EC 3.4.11.2), no gene assigned.
- H2O + Gly-Phe => Glycine + L-Phenylalanine in the cytosol. Gly-Phe aminopeptidase (EC 3.4.11.2), no gene assigned.
- H2O + Gly-Tyr => Glycine + L-Tyrosine in the cytosol. Gly-Try aminopeptidase (EC 3.4.11.2), no gene assigned.
- H2O + Crotonyl-CoA <=> 3-Hydroxybutyryl-CoA in the cytosol. 3-Hydroxybutyryl-CoA-hydratase, no gene assigned.
- NAD + 3-Hydroxybutyryl-CoA <=> NADH + H+ + Acetoacetyl-CoA in the cytosol. 3-Hydroxybutyryl-CoA-reductase, no gene assigned.
- NADP + H+ + ferrodoxin (reduced form 4:2) <=> NADPH + ferrodoxin (oxidized form 4:2) in the cytosol. ferredoxin-NADP reductase (EC 1.18.1.2), no gene assigned.
- NADH + H+ + methylmenaquinone 7 => NAD + methymenaquinol 7 in the cytosol. NADH dehydrogenase (methylmenaquinone7 & no proton) (EC 1.6.99.3), no gene assigned.
- 4-Aminobutanal + 1,3-Propanediamine + FADH2 => H2O + FAD + Spermidine in the cytosol. Spermidine dehydrogenase, no gene assigned.
- 2 Undecaprenyl-diphospho-N-acetylmuramoyl--N-acetylglucosamine-L-ala-D-glu-meso-2-6-diaminopimeloyl-D-ala-D-ala => 2 H+ + 2 Bactoprenyl diphosphate + two linked disacharide pentapeptide murein units (uncrosslinked, middle of chain) in the cytosol. Peptidoglycan subunit synthesis, no gene assigned.
- ATP + N-Acetyl-D-hexosamine <=> ADP + N-Acetyl-alpha-D-hexosamine 1-phosphate in the cytosol. ATP:N-acetyl-D-hexosamine 1-phosphotransferase (EC 2.7.1.162), no gene assigned.
- ATP + tRNA uridine + C15812 <=> PPi + AMP + C15811 + tRNA containing s2U in the cytosol. [enzyme]-S-sulfanylcysteine:tRNA-uridine sulfurtransferase(ATP-hydrolysing) (EC 2.8.1.4), no gene assigned.
- H2O + N-Acyl-L-homoserine lactone <=> N-Acyl-L-homoserine in the cytosol. N-acyl-L-homoserine-lactone lactonohydrolase (EC 3.1.1.81), no gene assigned.
- ATP + Protein tyrosine => ADP + Protein tyrosine phosphate in the cytosol. ATP:[protein]-L-tyrosine O-phosphotransferase (receptor-type) (EC 2.7.10.1, 2.7.10.2, 2.7.12.1, 2.7.12.2), no gene assigned.
- H2O + Protein tyrosine phosphate => Phosphate + H+ + Protein tyrosine in the cytosol. Protein-tyrosine-phosphate phosphohydrolase (EC 3.1.3.48), no gene assigned.
- NADH + H+ + Aldose => NAD + Alditol in the cytosol. Alditol:NAD+ 1-oxidoreductase (EC 1.1.1.21), no gene assigned.
- NADP + Alditol <=> NADPH + H+ + Aldose in the cytosol. Alditol:NADP+ 1-oxidoreductase (EC 1.1.1.21), no gene assigned.
- CoA + p-hydroxyphenylpyruvate + 2 ferredoxin (oxidized) 2[4Fe-4S] <=> CO2 + H+ + 4-Hydroxyphenylacetyl-CoA + 2 ferredoxin (reduced) 2[4Fe-4S] in the cytosol. indolepyruvate ferredoxin oxidoreductase (hydroxyphenylpyvurate), no gene assigned.
- ferredoxin (reduced) 2[4Fe-4S] <=> ferredoxin (oxidized) 2[4Fe-4S] in the cytosol. Ech Hydrogenase, no gene assigned.